Organism: Besnoitia besnoiti. Proteins placed by automatic annotation (unreviewed entries).

Member: very-long-chain (3R)-3-hydroxyacyl-CoA dehydratase (EC 4.2.1.134). Genes: BESB_072780 (A0A2A9MDU8)
  a very-long-chain (3R)-3-hydroxyacyl-CoA = a very-long-chain (2E)-enoyl-CoA + H2O [RHEA:45812]

Pathway: fatty acid biosynthesis (lipid metabolism) in Besnoitia besnoiti.
